# Amino acid metabolism > degradation > lysine

Organism: Cardamine hirsuta
Source: MapMan bin assignment (PLAZA 5.0)

Amino acid metabolism > degradation > lysine > bifunctional lysine ketoglutarate reductase and saccharopine dehydrogenase (1):
- CARHR241180

Amino acid metabolism > degradation > lysine > piperideine-6-carboxylate dehydrogenase (2):
CARHR044440, CARHR044450

Amino acid metabolism > degradation > lysine > D-2-hydroxyglutarate synthase (3):
- CARHR006730
- CARHR024890
- CARHR024900

Amino acid metabolism > degradation > lysine > D-2-hydroxyglutarate dehydrogenase (1):
CARHR244730

Identifier: 4.2.4
Parent bin: Amino acid metabolism > degradation
Child terms with annotated genes: Amino acid metabolism > degradation > lysine > bifunctional lysine ketoglutarate reductase and saccharopine dehydrogenase (1); Amino acid metabolism > degradation > lysine > piperideine-6-carboxylate dehydrogenase (2); Amino acid metabolism > degradation > lysine > D-2-hydroxyglutarate synthase (3); Amino acid metabolism > degradation > lysine > D-2-hydroxyglutarate dehydrogenase (1)
